S-adenosyl-L-methionine biosynthesis in Companilactobacillus mindensis DSM 14500

Class: Amino-acid biosynthesis. Proteins placed by automatic annotation (unreviewed entries).

Sub-pathway: S-adenosyl-L-methionine from L-methionine
Step 1 of 1: methionine adenosyltransferase (EC 2.5.1.6). Genes: metK (FD29_GL001787, A0A0R1QXU4)
  L-methionine + ATP + H2O = S-adenosyl-L-methionine + phosphate + diphosphate [RHEA:21080]
